EMBL GEMs Alteromonas stellipolaris LMG 21861: Tyrosine metabolism
Organism: Alteromonas stellipolaris LMG 21861
6 reactions and 4 genes.
The model file names no subsystems; reactions are grouped by the subsystem or pathway that their identifiers have in BiGG, VMH, KEGG or MetaCyc, so a group may be only a fragment of its pathway.

1. 4 Hydroxyphenylpyruvateoxygen oxidoreductase (34HPPOR), EC 1.13.11.27
   3-(4-Hydroxyphenyl)pyruvate + O2 → CO2 + Homogentisate  (cytosol)
   Genes: WP_057792632.1

2. Homogentisateoxygen 1 2 oxidoreductase  decyclizing (HGNTOR), EC 1.13.11.5
   O2 + Homogentisate → H+ + 4 Maleylacetoacetate  (cytosol)
   Genes: WP_061093581.1

3. Maleylacetoacetate isomerase (MACACI), EC 5.2.1.2
   4 Maleylacetoacetate → 4 Fumarylacetoacetate  (cytosol)
   Genes: maiA [WP_057793223_1]

4. Fumarylacetoacetase (FUMAC), EC 3.7.1.2
   H2O + 4 Fumarylacetoacetate → Acetoacetate + Fumarate + H+  (cytosol)

5. 2-hydroxyhepta-2,4-diene-1,7-dioate isomerase (HHDDI)
   2-Hydroxyhepta-2-4-dienedioate ⇌ 2-Oxohept-3-ene-1,7-dioate  (cytosol)
   Genes: AVL56_RS12785 [WP_057790861_1]

6. 2-oxo-hept-3-ene-1,7-dioate hydratase (OHEDH), EC 4.2.1.-
   H2O + 2-Oxohept-3-ene-1,7-dioate → 2,4-Dihydroxyhept-2-enedioate  (cytosol)

Genes: WP_057792632.1, WP_061093581.1, AVL56_RS12785, maiA